Organism: Salarias fasciatus. Proteins placed by automatic annotation (unreviewed entries).

Member: phosphoenolpyruvate carboxykinase (GTP) (EC 4.1.1.32). Genes: pck1 (A0A672HP95)
  oxaloacetate + GTP = phosphoenolpyruvate + GDP + CO2 [RHEA:10388]
  L-seryl-[protein] + GTP = O-phospho-L-seryl-[protein] + GDP + H(+) [RHEA:64020]
Member: fructose-bisphosphatase (EC 3.1.3.11). Genes: fbp1b (A0A672FCT1), fbp2 (A0A672JES3)
  beta-D-fructose 1,6-bisphosphate + H2O = beta-D-fructose 6-phosphate + phosphate [RHEA:11064]
Member: glucose-6-phosphatase (EC 3.1.3.9). Genes: g6pc1a.2 (A0A672IT90)
  D-glucose 6-phosphate + H2O = D-glucose + phosphate [RHEA:16689]
Member: triose-phosphate isomerase (EC 5.3.1.1); methylglyoxal synthase (EC 4.2.3.3). Genes: tpi1a (A0A672GXC1), tpi1b (A0A672HGS8)
  D-glyceraldehyde 3-phosphate = dihydroxyacetone phosphate [RHEA:18585]
  dihydroxyacetone phosphate = methylglyoxal + phosphate [RHEA:17937]
Member: pyruvate carboxylase (EC 6.4.1.1). Genes: pcxb (A0A672JJW4)
  hydrogencarbonate + pyruvate + ATP = oxaloacetate + ADP + phosphate + H(+) [RHEA:20844]
Other members. Genes: g6pc3 (A0A672FKZ3), pck2 (A0A672G716), g6pc1a.1 (A0A672ISM4), g6pc2 (A0A672J071), pcxb (A0A672JK49)

Pathway: gluconeogenesis (carbohydrate biosynthesis) in Salarias fasciatus.
